Organism: Arthrobacter ulcerisalmonis. Proteins placed by automatic annotation (unreviewed entries).

Member: phosphoenolpyruvate carboxykinase (GTP) (EC 4.1.1.32). Genes: pckG (PSET11_01754, A0A3P5XCY6)
  oxaloacetate + GTP = phosphoenolpyruvate + GDP + CO2 [RHEA:10388]
Member: fructose-bisphosphatase (EC 3.1.3.11). Genes: glpX (PSET11_01999, A0A3P5XGF0)
  beta-D-fructose 1,6-bisphosphate + H2O = beta-D-fructose 6-phosphate + phosphate [RHEA:11064]
Member: triose-phosphate isomerase (EC 5.3.1.1). Genes: tpiA (PSET11_02848, A0A3P5XQL8)
  D-glyceraldehyde 3-phosphate = dihydroxyacetone phosphate [RHEA:18585]

Pathway: gluconeogenesis (carbohydrate biosynthesis) in Arthrobacter ulcerisalmonis.
